RNA biosynthesis > DNA-dependent RNA polymerase complexes > RNA polymerase II complex > subunit NRPB5
Chenopodium quinoa, MapMan bin assignment (MapMan store resource 546)

Identifier: 15.1.2.5
Parent bin: RNA biosynthesis > DNA-dependent RNA polymerase complexes > RNA polymerase II complex

Genes assigned to this bin (4):
- aur62004591-ra
- aur62010147-ra
- aur62013142-ra
- aur62023558-ra
